Citric Acid Cycle in Deinococcus pimensis DSM 21231
Subsystem of EMBL GEMs Deinococcus pimensis DSM 21231, a genome-scale metabolic model of Deinococcus pimensis DSM 21231. It holds 15 reactions and 20 genes.
The model file names no subsystems; reactions are grouped by the subsystem or pathway that their identifiers have in BiGG, VMH, KEGG or MetaCyc, so a group may be only a fragment of its pathway.

reaction | equation | compartment | EC | gene rule | PMID
Oxoglutarate dehydrogenase (dihydrolipoamide S-succinyltransferase) | CoA + S Succinyldihydrolipoamide => Succinyl-CoA + Dihydrolipoamide | cytosol | 2.3.1.61 | WP_027482727.1 | -
Succinyl-CoA synthetase (ADP-forming) | ATP + CoA + Succinate <=> ADP + Phosphate + Succinyl-CoA | cytosol | 6.2.1.5 | WP_027480437.1 and WP_027480438.1 | -
Fumarate reductase | Fumarate + Menaquinol 8 => Menaquinone 8 + Succinate | cytosol | - | WP_027481576.1 and WP_027481577.1 and WP_027481579.1 and WP_045233965.1 | -
Fumarate reductase | 2-Demethylmenaquinol 8 + Fumarate => 2-Demethylmenaquinone 8 + Succinate | cytosol | 1.3.99.1 | WP_027481576.1 and WP_027481577.1 and WP_027481579.1 and WP_045233965.1 | -
Fumarase | Fumarate + H2O <=> L-Malate | cytosol | 4.2.1.2 | WP_027482210.1 or WP_084474915.1 | -
Malate dehydrogenase | L-Malate + NAD+ <=> H+ + NADH + Oxaloacetate | cytosol | 1.1.1.37 | WP_027481436.1 or WP_027481502.1 | -
Citrate synthase | Acetyl-CoA + H2O + Oxaloacetate => Citrate + CoA + H+ | cytosol | 2.3.3.3 | WP_027481744.1 or WP_027482022.1 | -
Aconitase | Citrate <=> Isocitrate | cytosol | 4.2.1.3 | WP_045233869.1 or (WP_027480895.1 and WP_045233590.1) | -
Aconitase (half-reaction B, Isocitrate hydro-lyase) | Cis-Aconitate + H2O <=> Isocitrate | cytosol | 4.2.1.3 | WP_045233869.1 | -
Isocitrate dehydrogenase (NADP) | Isocitrate + NADP+ <=> 2-Oxoglutarate + CO2 + NADPH | cytosol | 1.1.1.42 | WP_027482139.1 | -
2-Oxogluterate dehydrogenase | 2-Oxoglutarate + CoA + NAD+ => CO2 + NADH + Succinyl-CoA | cytosol | 2.3.1.61 | (WP_027481198.1 and WP_027482727.1 and WP_045234689.1) or (WP_027482724.1 and WP_027482727.1 and WP_045234689.1) | -
Aconitase (half-reaction A, Citrate hydro-lyase) | Citrate <=> Cis-Aconitate + H2O | cytosol | 4.2.1.3 | WP_045233869.1 | -
Citrate lyase | Citrate => Acetate + Oxaloacetate | cytosol | 4.1.3.6 | - | -
Malate oxidase | L-Malate + O2 => Hydrogen peroxide + Oxaloacetate | cytosol | 1.1.5.4 | - | -
Succinate dehydrogenase | FADH2 + Fumarate => FAD + Succinate | cytosol | 1.3.5.1 | WP_027481576.1 and WP_027481577.1 and WP_027481579.1 and WP_045233965.1 | -